ECP63
Organism: Arabidopsis thaliana
Protein name: Late embryogenesis abundant protein ECP63

Receptors in cell-cell communication lists:
1. ABCA1 (ABC transporter A family member 1): listed by PlantPhoneDB; from orthologs